Organism: Pseudoduganella violacea. Proteins placed by automatic annotation (unreviewed entries).

Sub-pathway: pyridoxine 5'-phosphate from D-erythrose 4-phosphate
Step 3 of 5: phosphoserine transaminase (EC 2.6.1.52). Genes: serC (FHS03_002578, A0A7W5FUC2)
  O-phospho-L-serine + 2-oxoglutarate = 3-phosphooxypyruvate + L-glutamate [RHEA:14329]
  4-(phosphooxy)-L-threonine + 2-oxoglutarate = (R)-3-hydroxy-2-oxo-4-phosphooxybutanoate + L-glutamate [RHEA:16573]
Step 4 of 5: 4-hydroxythreonine-4-phosphate dehydrogenase (EC 1.1.1.262). Genes: pdxA (FHS03_002893, A0A7W5BBB3)
  4-(phosphooxy)-L-threonine + NAD(+) = 3-amino-2-oxopropyl phosphate + CO2 + NADH [RHEA:32275]
Step 5 of 5: pyridoxine 5'-phosphate synthase (EC 2.6.99.2). Genes: pdxJ (FHS03_004757, A0A7W5BEK5)
  3-amino-2-oxopropyl phosphate + 1-deoxy-D-xylulose 5-phosphate = pyridoxine 5'-phosphate + phosphate + 2 H2O + H(+) [RHEA:15265]

Pathway: pyridoxine 5'-phosphate biosynthesis (cofactor biosynthesis) in Pseudoduganella violacea.
